Protoporphyrin-IX biosynthesis in Caldisphaera lagunensis DSM 15908

Class: Porphyrin-containing compound metabolism. Proteins placed by automatic annotation (unreviewed entries).

Sub-pathway: 5-aminolevulinate from L-glutamyl-tRNA(Glu)
Step 1 of 2: glutamyl-tRNA reductase (EC 1.2.1.70). Genes: hemA (Calag_0369, L0A9Q6)
  (S)-4-amino-5-oxopentanoate + tRNA(Glu) + NADP(+) = L-glutamyl-tRNA(Glu) + NADPH + H(+) [RHEA:12344]
Step 2 of 2: glutamate-1-semialdehyde 2,1-aminomutase (EC 5.4.3.8). Genes: hemL (Calag_1155, L0ACK4)
  (S)-4-amino-5-oxopentanoate = 5-aminolevulinate [RHEA:14265]

Sub-pathway: coproporphyrinogen-III from 5-aminolevulinate
Step 1 of 4: porphobilinogen synthase (EC 4.2.1.24). Genes: Calag_0368 (L0A8F9)
  2 5-aminolevulinate = porphobilinogen + 2 H2O + H(+) [RHEA:24064]
Step 3 of 4: uroporphyrinogen-III synthase (EC 4.2.1.75). Genes: Calag_1152 (L0ABS0)
  hydroxymethylbilane = uroporphyrinogen III + H2O [RHEA:18965]
